# Redox homeostasis > enzymatic reactive oxygen species scavengers

Organism: Arabidopsis thaliana
Source: MapMan bin assignment (Mercator4 X4, Ensembl Plants 39)

Redox homeostasis > enzymatic reactive oxygen species scavengers > catalase (3):
CAT1, CAT3, CAT2

Redox homeostasis > enzymatic reactive oxygen species scavengers > superoxide dismutase activities (7):
- MSD1 (manganese superoxide dismutase 1)
- FSD2 (Fe superoxide dismutase 2)
- CSD1 (copper/zinc superoxide dismutase 1)
- CSD3 (copper/zinc superoxide dismutase 3)
- FSD1 (Fe superoxide dismutase 1)
- AT3G56350 (Iron/manganese superoxide dismutase family protein)
- FSD3 (Fe superoxide dismutase 3)

Identifier: 10.2
Parent bin: Redox homeostasis
Child terms with annotated genes: Redox homeostasis > enzymatic reactive oxygen species scavengers > catalase (3); Redox homeostasis > enzymatic reactive oxygen species scavengers > superoxide dismutase activities (7)
